Pathway: Ubiquinone and other terpenoid-quinone biosynthesis - Mycolicibacterium anyangense
KEGG pathway many00130
Organism: Mycolicibacterium anyangense (Prokaryotes > Bacteria > Actinomycetota > Mycolicibacterium)
Genes are placed on KEGG's reference pathway by orthology. The organism may not use every step.
Class: Metabolism > Metabolism of cofactors and vitamins

Ubiquinone (UQ), also called coenzyme Q, and plastoquinone (PQ) are electron carriers in oxidative phosphorylation and photosynthesis, respectively. The quinoid nucleus of ubiquinone is derived from the shikimate pathway; 4-hydroxybenzoate is directly formed from chorismate in bacteria, while it can be formed from either chorismate or tyrosine in yeast. The following biosynthesis of terpenoid moiety involves reactions of prenylation, decarboxylation, and three hydroxylations alternating with three methylations. The order of these reactions are somewhat different between bacteria and yeast. Phylloquinone (vitamin K1), menaquinone (vitamin K2), and tocopherol (vitamin E) are fat-soluble vitamins. Phylloquinone is a compound present in all photosynthetic plants serving as a cofactor for photosystem I-mediated electron transport. Menaquinone is an obligatory component of the electron-transfer pathway in bacteria.

[Menaquinone biosynthesis, chorismate (+ polyprenyl-PP) => menaquinol (module M00116, partly present)]
(1) Chorismate <=> Isochorismate (R01717, EC 5.4.4.2). Catalysed by isochorismate synthase: MANY_53270.
(2) Isochorismate => 2-Succinyl-5-enolpyruvyl-6-hydroxy-3-cyclohexene-1-carboxylate. Isochorismate + 2-Oxoglutarate <=> 2-Succinyl-5-enolpyruvyl-6-hydroxy-3-cyclohexene-1-carboxylate + CO2 (R08165, EC 2.2.1.9). Catalysed by 2-succinyl-5-enolpyruvyl-6-hydroxy-3-cyclohexene-1-carboxylate synthase: menD (MANY_48120).
(3) 2-Succinyl-5-enolpyruvyl-6-hydroxy-3-cyclohexene-1-carboxylate => (1R,6R)-6-Hydroxy-2-succinylcyclohexa-2,4-diene-1-carboxylate. Reaction R08166. No gene is listed for this step.
(4) (1R,6R)-6-Hydroxy-2-succinylcyclohexa-2,4-diene-1-carboxylate => 2-Succinylbenzoate. 2-Succinylbenzoate + H2O <=> (1R,6R)-6-Hydroxy-2-succinylcyclohexa-2,4-diene-1-carboxylate (R04031, EC 4.2.1.113). Catalysed by o-succinylbenzoate synthase: menC_1 (MANY_13710), menC_2 (MANY_48080).
(5) 2-Succinylbenzoate => 2-Succinylbenzoyl-CoA. ATP + 2-Succinylbenzoate + CoA <=> AMP + Diphosphate + 2-Succinylbenzoyl-CoA (R04030, EC 6.2.1.26). Catalysed by o-succinylbenzoate---CoA ligase: menE (MANY_47920).
(6) 2-Succinylbenzoyl-CoA <=> 1,4-Dihydroxy-2-naphthoyl-CoA. 2-Succinylbenzoyl-CoA <=> 1,4-Dihydroxy-2-naphthoyl-CoA + H2O (R07263, EC 4.1.3.36). Catalysed by naphthoate synthase: menB_1 (MANY_01630), menB_3 (MANY_47990).
(7) 1,4-Dihydroxy-2-naphthoyl-CoA => 1,4-Dihydroxy-2-naphthoate. 1,4-Dihydroxy-2-naphthoyl-CoA + H2O <=> 1,4-Dihydroxy-2-naphthoate + CoA (R07262, EC 3.1.2.28). Catalysed by 1,4-dihydroxy-2-naphthoyl-CoA hydrolase: MANY_15180.
(8) 1,4-Dihydroxy-2-naphthoate + all-trans-Polyprenyl diphosphate => Demethylmenaquinol. all-trans-Polyprenyl diphosphate + 1,4-Dihydroxy-2-naphthoate <=> Demethylmenaquinol + Diphosphate + CO2 (R10757, EC 2.5.1.74). Catalysed by 1,4-dihydroxy-2-naphthoate polyprenyltransferase: menA (MANY_47690).
(9) Demethylmenaquinol => Menaquinol. Demethylmenaquinol + S-Adenosyl-L-methionine <=> Menaquinol + S-Adenosyl-L-homocysteine (R09736, EC 2.1.1.163). Catalysed by demethylmenaquinone methyltransferase / 2-methoxy-6-polyprenyl-1,4-benzoquinol methylase: menG (MANY_48170).

[Further reactions]
  2-Methoxy-6-all-trans-polyprenyl-1,4-benzoquinol => 5-Methoxy-2-methyl-3-(all-trans-polyprenyl)benzene-1,4-diol. S-Adenosyl-L-methionine + 2-Methoxy-6-all-trans-polyprenyl-1,4-benzoquinol <=> S-Adenosyl-L-homocysteine + 5-Methoxy-2-methyl-3-(all-trans-polyprenyl)benzene-1,4-diol (R09737, EC 2.1.1.201). Catalysed by demethylmenaquinone methyltransferase / 2-methoxy-6-polyprenyl-1,4-benzoquinol methylase: menG.
  Phylloquinone => Phylloquinol. Phylloquinone + NADH + H+ <=> Phylloquinol + NAD+ (R03816, EC 1.6.5.2). Catalysed by NAD(P)H dehydrogenase (quinone): MANY_39920.
  Menaquinone => Menaquinol. Menaquinone + H+ + NADH <=> Menaquinol + NAD+ (R02964, EC 1.6.5.2). Catalysed by NAD(P)H dehydrogenase (quinone): MANY_39920.
  2-Polyprenyl-6-methoxy-1,4-benzoquinone + S-Adenosyl-L-methionine <=> 2-Polyprenyl-3-methyl-6-methoxy-1,4-benzoquinone + S-Adenosyl-L-homocysteine (R08774). Catalysed by demethylmenaquinone methyltransferase / 2-methoxy-6-polyprenyl-1,4-benzoquinol methylase: menG.

[Compounds on the reference map, across all species]
L-Tyrosine; 4-Hydroxybenzoate; p-Coumaroyl-CoA; Chorismate; Geranyl diphosphate; Geranylgeranyl diphosphate; Ubiquinol; trans-Cinnamate; Homogentisate; 4-Coumarate; Menaquinone; Isochorismate; 3-(4-Hydroxyphenyl)pyruvate; Phylloquinone; alpha-Tocopherol; gamma-Tocopherol; 2-Succinylbenzoate; 4-Hydroxybenzoyl-CoA; 2-Succinylbenzoyl-CoA; Phylloquinol; 1,4-Dihydroxy-2-naphthoate; (R)-3-(4-Hydroxyphenyl)lactate; 4-(beta-D-Glucosyloxy)benzoate; all-trans-Nonaprenyl diphosphate; Phytyl diphosphate; 2-Polyprenylphenol; (1R,6R)-6-Hydroxy-2-succinylcyclohexa-2,4-diene-1-carboxylate; Menaquinol; all-trans-Polyprenyl diphosphate; 4-Hydroxy-3-polyprenylbenzoate; Vitamin K1 epoxide; Spirodilactone; Geranylhydroquinone; 2-Phytyl-1,4-naphthoquinone; delta-Tocopherol; beta-Tocopherol; alpha-Tocotrienol; beta-Tocotrienol; gamma-Tocotrienol; delta-Tocotrienol; 1,4-Dihydroxy-2-naphthoyl-CoA; 2-Methyl-6-phytylquinol; 2,3-Dimethyl-5-phytylquinol; 2-Succinyl-5-enolpyruvyl-6-hydroxy-3-cyclohexene-1-carboxylate; Plastoquinol-9; Futalosine; Dehypoxanthine futalosine; Cyclic dehypoxanthine futalosine; 1,4-Dihydroxy-6-naphthoate; Shikonin; 2-Polyprenyl-6-hydroxyphenol; 2-Polyprenyl-6-methoxyphenol; 3,4-Dihydroxy-5-polyprenylbenzoate; 3-Methoxy-4-hydroxy-5-polyprenylbenzoate; 2-Methyl-6-solanyl-1,4-benzoquinol; Geranyl-hydroxybenzoate; 3''-Hydroxy-geranylhydroquinone; Deoxyshikonin; Dihydroechinofuran; Dihydroshikonofuran; Demethylmenaquinol; 2-Methoxy-6-all-trans-polyprenyl-1,4-benzoquinol; 5-Methoxy-2-methyl-3-(all-trans-polyprenyl)benzene-1,4-diol; 2,3-Epoxymenaquinone; 6-Geranylgeranyl-2-methylbenzene-1,4-diol; 6-Geranylgeranyl-2,3-dimethylbenzene-1,4-diol; 3-[(1-Carboxyvinyl)oxy]benzoate; 6-Amino-6-deoxyfutalosine; Demethylphylloquinol; 3-Demethylubiquinol; 2-Carboxy-1,4-naphthoquinone

[Related pathways]
  Oxidative phosphorylation; Phenylalanine, tyrosine and tryptophan biosynthesis; Terpenoid backbone biosynthesis
